Organism: Roseitalea porphyridii MA7-20, genome GCF_004331955.1 (Alphaproteobacteria); 5 of 8 orthologous groups of one pathway present.

- UbiE, Ubiquinone/menaquinone biosynthesis C-methylase UbiE/MenG (COG2226): E0E05_RS00575 (WP_131614920.1, 249 aa), E0E05_RS01645 (WP_131615112.1, 258 aa), E0E05_RS04450 (WP_131617890.1, 212 aa), E0E05_RS06750 (WP_131616025.1, 344 aa), E0E05_RS09435 (WP_158629326.1, 248 aa), E0E05_RS09515 (WP_131616496.1, 245 aa), E0E05_RS13395 (WP_131617176.1, 256 aa), E0E05_RS13590 (WP_244597731.1, 232 aa), E0E05_RS15675 (WP_131617551.1, 280 aa)
- CypX, Cytochrome P450 (COG2124; EC 1.14.14.46): E0E05_RS01020 (WP_131614997.1, 462 aa), E0E05_RS01870 (WP_131615153.1, 464 aa), E0E05_RS07155 (WP_244597994.1, 415 aa), E0E05_RS08115 (WP_131616252.1, 417 aa)
  a C2-C8-saturated long-chain fatty acyl-[ACP] + 2 reduced [flavodoxin] + 3 O2 = 6-carboxyhexanoyl-[ACP] + a fatty aldehyde + 2 oxidized [flavodoxin] + 3 H2O + 3 H(+)
- BioF, 7-keto-8-aminopelargonate synthetase (COG0156; EC 2.3.1.47): E0E05_RS00150 (WP_131614843.1, 464 aa), E0E05_RS02190 (WP_131615205.1, 396 aa), E0E05_RS05010 (WP_131617900.1, 405 aa), E0E05_RS11840 (WP_131616897.1, 405 aa)
  6-carboxyhexanoyl-[ACP] + L-alanine + H(+) = (8S)-8-amino-7-oxononanoate + holo-[ACP] + CO2
- BioA, Adenosylmethionine-8-amino-7-oxononanoate aminotransferase (COG0161; EC 2.6.1.62): E0E05_RS09960 (WP_131616571.1, 473 aa), E0E05_RS12020 (WP_131616930.1, 443 aa), E0E05_RS12550 (WP_131617024.1, 457 aa), E0E05_RS12860 (WP_131617077.1, 441 aa), E0E05_RS14180 (WP_131617306.1, 456 aa)
  (8S)-8-amino-7-oxononanoate + S-adenosyl-L-methionine = S-adenosyl-4-methylsulfanyl-2-oxobutanoate + (7R,8S)-7,8-diammoniononanoate
- BirA2, Biotin-protein ligase (COG0340; EC 6.3.4.15): E0E05_RS07305 (WP_131616115.1, 285 aa)
  biotin + L-lysyl-[protein] + ATP = N(6)-biotinyl-L-lysyl-[protein] + AMP + diphosphate + H(+)
Not found in this genome: BioW (COG1424), BioD (COG0132), BioB (COG0502)

Pathway or system: Biotin biosynthesis.
